Pathway: Fructose and mannose metabolism - Eucalyptus grandis (rose gum)
KEGG pathway egr00051
Organism: Eucalyptus grandis (rose gum) (Eukaryotes > Plants > Eudicots > Myrtle family)
The steps and any description are KEGG's general ones. This genome's genes are matched to them by orthology.
Class: Metabolism > Carbohydrate metabolism

GDP-Man biosynthesis, Man => GDP-Man (module M01015, complete in this genome)
Step 1: D-Mannose => D-Mannose 6-phosphate. ATP + D-Mannose <=> ADP + D-Mannose 6-phosphate (R01326, EC 2.7.1.1). Catalysed by hexokinase: 104438216, 104433860, 104436225, 104436555, 104439047, 104448837, 104421490.
Step 2: D-Mannose 6-phosphate <=> D-Mannose 1-phosphate (R01818, EC 5.4.2.8). Catalysed by phosphomannomutase: 104443469.
Step 3: D-Mannose 1-phosphate => GDP-mannose. GTP + D-Mannose 1-phosphate <=> Diphosphate + GDP-mannose (R00885, EC 2.7.7.13). Catalysed by mannose-1-phosphate guanylyltransferase: 104454336, 104419311, 104426301.

GDP-L-Fuc biosynthesis, GDP-Man => GDP-L-Fuc (module M01016, complete in this genome)
Step 1: GDP-mannose => GDP-4-dehydro-6-deoxy-D-mannose. GDP-mannose <=> GDP-4-dehydro-6-deoxy-D-mannose + H2O (R00888, EC 4.2.1.47). Catalysed by GDPmannose 4,6-dehydratase: 104422747, 120292723.
Step 2: GDP-4-dehydro-6-deoxy-D-mannose => GDP-L-fucose. GDP-L-fucose + NADP+ <=> GDP-4-dehydro-6-deoxy-D-mannose + NADPH + H+ (R05692, EC 1.1.1.271). Catalysed by GDP-L-fucose synthase: 104436713.

Further reactions
  D-Fructose 6-phosphate <=> D-Mannose 6-phosphate. D-Mannose 6-phosphate <=> D-Fructose 6-phosphate (R00772, EC 5.3.1.8). Catalysed by mannose-6-phosphate isomerase: 104449434.
  D-Fructose => D-Fructose 6-phosphate. ATP + D-Fructose <=> ADP + D-Fructose 6-phosphate (R00760, EC 2.7.1.1, 2.7.1.4). Catalysed by hexokinase: 104438216, 104433860, 104436225, 104436555, 104439047, 104448837, 104421490; fructokinase: 104434467, 104449704, 104424366, 120287634.
  D-Fructose 6-phosphate => D-Fructose 1,6-bisphosphate. ATP + D-Fructose 6-phosphate <=> ADP + D-Fructose 1,6-bisphosphate (R00756, EC 2.7.1.11). Catalysed by 6-phosphofructokinase 1: 104449962, 104437807, 104436270, 104436541, 104440310, 104441179, 104418330.
  D-Fructose 1,6-bisphosphate => D-Fructose 6-phosphate. D-Fructose 1,6-bisphosphate + H2O <=> D-Fructose 6-phosphate + Orthophosphate (R00762, EC 3.1.3.11). Catalysed by fructose-1,6-bisphosphatase I: 104433100, 104433102, 104449602, 104419879.
  D-Fructose 6-phosphate <=> D-Fructose 1,6-bisphosphate. Diphosphate + D-Fructose 6-phosphate <=> Orthophosphate + D-Fructose 1,6-bisphosphate (R00764, EC 2.7.1.90). Catalysed by diphosphate-dependent phosphofructokinase: 104450354, 104445673, 104448966, 104424735.
  D-Fructose 1,6-bisphosphate <=> D-Glyceraldehyde 3-phosphate. D-Fructose 1,6-bisphosphate <=> Glycerone phosphate + D-Glyceraldehyde 3-phosphate (R01068, EC 4.1.2.13). Catalysed by fructose-bisphosphate aldolase, class I: 104456250, 104438376, 104434011, 104433167, 104449094, 104425668, 104453379, 104418880, 120286975, 120286981, 120286985, 120286990, 120294513.
  D-Glyceraldehyde 3-phosphate <=> Glycerone phosphate (R01015, EC 5.3.1.1). Catalysed by triosephosphate isomerase (TIM): 104422491, 104420884, 104418911.
  beta-D-Fructose 2,6-bisphosphate => D-Fructose 6-phosphate. beta-D-Fructose 2,6-bisphosphate + H2O <=> D-Fructose 6-phosphate + Orthophosphate (R00763, EC 3.1.3.46). Catalysed by 6-phosphofructo-2-kinase / fructose-2,6-biphosphatase 3: 104422377.
  D-Fructose 1-phosphate <=> Glycerone phosphate + D-Glyceraldehyde (R02568, EC 4.1.2.13). Catalysed by fructose-bisphosphate aldolase, class I: 104456250, 104438376, 104434011, 104433167, 104449094, 104425668, 104453379, 104418880, 120286975, 120286981, 120286985, 120286990, 120294513.
  beta-D-Fructose 2,6-bisphosphate => beta-D-Fructose 6-phosphate. beta-D-Fructose 2,6-bisphosphate + H2O <=> beta-D-Fructose 6-phosphate + Orthophosphate (R02731, EC 3.1.3.46). Catalysed by 6-phosphofructo-2-kinase / fructose-2,6-biphosphatase 3: 104422377.
  1,4-beta-D-Mannan => D-Mannose. 1,4-beta-D-Mannan + (n-1) H2O <=> n D-Mannose (R01332, EC 3.2.1.78). Catalysed by mannan endo-1,4-beta-mannosidase: 104419716, 104440753, 104432699, 104424609, 104449005, 104445648, 104452009, 104427075, 104427077, 104424923.
  ADP-mannose => D-Mannose 1-phosphate. ADP-mannose + H2O <=> AMP + D-Mannose 1-phosphate (R02677, EC 3.6.1.21). Catalysed by ADP-sugar diphosphatase: 104443751.
  D-Sorbitol <=> D-Fructose. D-Sorbitol + NAD+ <=> D-Fructose + NADH + H+ (R00875, EC 1.1.1.14). Catalysed by L-iditol 2-dehydrogenase: 104424382.
  alpha-D-Glucose <=> D-Fructose (R00878, EC 5.3.1.5). Catalysed by xylose isomerase: 104453070.

Compounds on the reference map, across all species
D-Fructose 6-phosphate; D-Fructose; GDP-mannose; Glycerone phosphate; D-Glyceraldehyde 3-phosphate; D-Mannose; (S)-Lactate; L-Sorbose; alpha-D-Glucose; D-Mannose 6-phosphate; GDP-L-fucose; D-Fructose 1,6-bisphosphate; Mannitol; (S)-Lactaldehyde; Mannan; L-Rhamnose; D-Glyceraldehyde; D-Mannose 1-phosphate; D-Mannitol 1-phosphate; beta-D-Fructose 2,6-bisphosphate; D-Sorbitol; L-Rhamnulose; GDP-D-mannuronate; L-Fucose; D-Fructose 1-phosphate; Sorbitol 6-phosphate; L-Fuculose 1-phosphate; L-Rhamnulose 1-phosphate; GDP-4-dehydro-6-deoxy-D-mannose; Fructan; D-Allose; L-Fuconate; L-Fuculose; (Alginate)n; L-Rhamnonate; L-Rhamnofuranose; 1,4-beta-D-Mannan; Sorbose 1-phosphate; D-Allose 6-phosphate; GDP-6-deoxy-D-talose; L-Fucose 1-phosphate; L-Rhamnono-1,4-lactone; GDP-6-deoxy-D-mannose; beta-D-Fructose 2-phosphate; 2-Dehydro-3-deoxy-L-fuconate; 2-Dehydro-3-deoxy-L-rhamnonate; (beta-D-Mannuronate)n; Oligouronide with 4-deoxy-alpha-L-erythro-hex-4-enopyranuronosyl group; ADP-mannose; 2-(alpha-D-Mannosyl)-3-phosphoglycerate; 2-O-(alpha-D-Mannosyl)-D-glycerate; L-Fucono-1,5-lactone; D-Allulose 6-phosphate; 2,4-Diketo-3-deoxy-L-fuconate; beta-L-Fucopyranose

Modules complete in this genome
  Ascorbate biosynthesis, plants, fructose-6P => ascorbate (M00114)
  GDP-L-Fuc biosynthesis, GDP-Man => GDP-L-Fuc (M01016)
  GDP-Man biosynthesis, Man => GDP-Man (M01015)
  GDP-Man biosynthesis, Fru-6P => GDP-Man (M01000)

Related pathways
  Glycolysis / Gluconeogenesis; Galactose metabolism; Ascorbate and aldarate metabolism; N-Glycan biosynthesis; Amino sugar and nucleotide sugar metabolism; Pyruvate metabolism
